Aromatic Compound degradation in Kitasatospora azatica KCTC 9699
Subsystem of EMBL GEMs Kitasatospora azatica KCTC 9699, a genome-scale metabolic model of Kitasatospora azatica KCTC 9699. It holds 8 reactions and 7 genes.
The model file names no subsystems; reactions are grouped by the subsystem or pathway that their identifiers have in BiGG, VMH, KEGG or MetaCyc, so a group may be only a fragment of its pathway.

- CoA + 4 H+ + O-Succinylbenzoyl-CoA <=> Succinyl-CoA + Benzoyl-CoA in the cytosol. Benzoylsuccinyl-CoA thiolase, no gene assigned.
- 4 H+ + Succinyl-CoA + Benzoate <=> Succinate + Benzoyl-CoA in the cytosol. Succinyl:benzoate CoA transferase, no gene assigned.
- NAD+ + Benzyl alcohol <=> H+ + NADH + Benzaldehyde in the cytosol. Benzyl alcohol dehydrogenase (EC 1.1.1.90), encoded by WP_083976342.1.
- H2O + NAD+ + Benzaldehyde => 2 H+ + NADH + Benzoate in the cytosol. Benzaldehyde dehydrogenase (EC 1.2.1.29), encoded by WP_035850341.1.
- ATP + CoA + 4 H+ + Benzoate => AMP + Diphosphate + Benzoyl-CoA in the cytosol. Benzoate CoA ligase (EC 6.2.1.25), encoded by WP_035844620.1.
- H2O + NAD+ + 4-Hydroxybenzaldehyde => 4-Hydroxybenzoate + 2 H+ + NADH in the cytosol. VNDH 2 (EC 1.2.1.64), encoded by WP_035847180.1 or WP_035850341.1.
- 4-Hydroxybenzoate + ATP + CoA => AMP + Diphosphate + 4 hydroxybenoyl CoA in the cytosol. 4-hydroxybenzoate--coenzyme A ligase (EC 6.2.1.27), encoded by WP_035844620.1.
- 6 H+ + 4 hydroxybenoyl CoA + Ferredoxin (reduced form 4:2) => H2O + Benzoyl-CoA + Ferredoxin (oxidized form 4:2) in the cytosol. 4-hydroxybenzoylCoA reducatse, encoded by WP_035839248.1 and WP_035841056.1 and WP_035844706.1.

Genes: WP_035839248.1, WP_035841056.1, WP_035844706.1, WP_035844620.1, WP_083976342.1, WP_035850341.1, WP_035847180.1